Organism: Leucothrix pacifica. Proteins placed by automatic annotation (unreviewed entries).

Sub-pathway: CMP-3-deoxy-D-manno-octulosonate from 3-deoxy-D-manno-octulosonate and CTP
Step 1 of 1: 3-deoxy-manno-octulosonate cytidylyltransferase (EC 2.7.7.38). Genes: kdsB (DKW60_12860, A0A317CCM7)
  3-deoxy-alpha-D-manno-oct-2-ulosonate + CTP = CMP-3-deoxy-beta-D-manno-octulosonate + diphosphate [RHEA:23448]

Pathway: CMP-3-deoxy-D-manno-octulosonate biosynthesis (nucleotide-sugar biosynthesis) in Leucothrix pacifica.
